Organism: Acinetobacter variabilis. Proteins placed by automatic annotation (unreviewed entries).

Sub-pathway: menaquinol from 1,4-dihydroxy-2-naphthoate
Step 2 of 2: demethylmenaquinone methyltransferase (EC 2.1.1.163); 2-methoxy-6-polyprenyl-1,4-benzoquinol methylase (EC 2.1.1.201). Genes: ubiE (F969_01013, N8WTA7)
  a 2-demethylmenaquinol + S-adenosyl-L-methionine = a menaquinol + S-adenosyl-L-homocysteine + H(+) [RHEA:42640]
  a 2-methoxy-6-(all-trans-polyprenyl)benzene-1,4-diol + S-adenosyl-L-methionine = a 5-methoxy-2-methyl-3-(all-trans-polyprenyl)benzene-1,4-diol + S-adenosyl-L-homocysteine + H(+) [RHEA:28286]

Pathway: menaquinone biosynthesis (quinol/quinone metabolism) in Acinetobacter variabilis.
